MapMan bin: Protein translocation > nucleus > nucleocytoplasmic transport > Ran-activation accessory protein (RanBP1)
Species: Lonicera japonica
Database: MapMan bin assignment (PLAZA 5.0)
Identifier: 23.5.1.5
Parent bin: Protein translocation > nucleus > nucleocytoplasmic transport

Genes assigned to this bin (3):
- Lj1A131T59
- Lj1C133T4
- Lj2C1085T7
